EMBL GEMs Streptomyces puniciscabiei TW1S1: genome-scale metabolic model of Streptomyces puniciscabiei TW1S1
Built automatically with CarveMe from the RefSeq genome (Machado et al. 2018, PMID 30192979).

The model has 1799 reactions, 1244 metabolites and 1142 genes. Metabolites by compartment: cytosol 853, extracellular space 202, periplasm 189.
The model file names no subsystems; reactions are grouped by the subsystem or pathway that their identifiers have in BiGG, VMH, KEGG or MetaCyc, so a group may be only a fragment of its pathway.

Subsystems (reactions, genes):
- Exchange and demand reactions: 204, 0
- Transport, Inner Membrane: 135, 82
- Cofactor and Prosthetic Group Biosynthesis: 124, 127
- Cell Envelope Biosynthesis: 122, 58
- Transport: 109, 110
- Alternate Carbon Metabolism: 105, 121
- Nucleotide Salvage Pathway: 96, 68
- Transport, Outer Membrane Porin: 78, 4
- Glycerophospholipid metabolism: 59, 21
- Membrane Lipid Metabolism: 51, 35
- Arginine and proline metabolism: 40, 48
- Transport, extracellular: 37, 28
- Inorganic Ion Transport and Metabolism: 28, 20
- Oxidative Phosphorylation: 25, 46
- Murein Recycling: 24, 21
- Glycolysis / Gluconeogenesis: 23, 37
- Valine, leucine, and isoleucine metabolism: 21, 20
- Tyrosine, Tryptophan, and Phenylalanine Metabolism: 21, 29
- Purine and Pyrimidine Biosynthesis: 20, 24
- Methionine Metabolism: 20, 12
- Reactions with no subsystem: 20, 15
- Histidine metabolism: 16, 20
- Carbohydrates and related molecules: 14, 10
- Folate Metabolism: 14, 17
- Transport, Outer Membrane: 13, 3
- Threonine and Lysine Metabolism: 13, 25
- Aromatic Compound degradation: 12, 10
- Citric Acid Cycle: 12, 20
- Pyruvate metabolism: 12, 15
- Murein Biosynthesis: 12, 9
- Vitamins and Cofactor Biosynthesis: 11, 11
- Membrane Metabolism: 11, 3
- Fatty Acid Metabolism: 11, 8
- Glycine and Serine Metabolism: 10, 19
- Pentose phosphate pathway: 10, 16
- Cysteine Metabolism: 8, 19
- Alanine and Aspartate Metabolism: 8, 11
- Nitrogen metabolism: 8, 7
- Amino acids and related molecules: 8, 7
- Phosphate and sulfur: 8, 2
- Redox Metabolism: 7, 9
- Central Metabolism: 7, 13
- Anaplerotic Reactions: 7, 9
- Tyrosine metabolism: 6, 5
- Aromatic Compounds Degradation, B Ketoadipate pathway: 6, 6
- Lysine metabolism: 6, 7
- Fatty acid activation: 6, 5
- Glutamate metabolism: 6, 12
- Lipids: 5, 4
- Starch and sucrose metabolism: 5, 5
- Polyprenyl Metabolism: 5, 2
- Valine, leucine and isoleucine degradation: 5, 4
- Nucleotides and nucleic acids: 4, 1
- TCA cycle: 4, 5
- Amino Acid Metabolism: 4, 7
- Sulfur metabolism: 4, 3
- Methylglyoxal Metabolism: 4, 11
- Other Amino Acid Metabolism: 4, 6
- 4 hydroxyphenylacetate catabolism: 4, 4
- Membrane bioenergetics: 4, 6
- Pyrimidine metabolism: 4, 3
- Galactose metabolism: 4, 3
- Glyoxylate Metabolism: 4, 3
- Glycine, serine, alanine, and threonine metabolism: 4, 5
- NAD Metabolism: 4, 2
- Xylan Metabolism: 4, 2
- Glycolysis: 3, 2
- Fatty Acid Degradation: 3, 7
- Riboflavin metabolism: 3, 5
- Propanoate metabolism: 3, 8
- Butanoate metabolism: 3, 5
- Nucleotide Metabolism: 3, 4
- Glycerolipid metabolism: 3, 7
- Fructose and mannose metabolism: 3, 7
- Putative Transporters: 3, 2
- Glyoxylate and dicarboxylate metabolism: 3, 6
- Nucleotides: 2, 3
- Purine synthesis: 2, 1
- Coenzymes and prosthetic groups: 2, 2
- Tryptophan metabolism: 2, 4
- Purine metabolism: 2, 2
- ATP-driven transport: 2, 4
- Glycine, serine and threonine metabolism: 2, 3
- Secondary transporters: 2, 0
- Respiratory chain: 2, 2
- Glucan Metabolism: 2, 2
- Glutathione metabolism: 2, 2
- Energy Metabolism: 2, 4
- Laminarine Metabolism: 2, 2
- Sugar Metabolism: 2, 2
- Biomass and maintenance functions: 2, 6
- Gluconeogenesis: 2, 4
- Respiration: 2, 2
- Cofactor Metabolism: 2, 1
- Benzoate degradation: 1, 2
- Urea cycle and metabolism of amino groups: 1, 1
- Aminosugars metabolism: 1, 1
- Carbohydrate Metabolism: 1, 0
- Transport of unknown mechanism: 1, 0
- IMP Biosynthesis: 1, 3
- Ubiquinone Biosynthesis: 1, 1
- Phenylalanine, tyrosine and tryptophan biosynthesis: 1, 2
- Alternate Carbon and Nitrogen source, Amines and Polyamines Metabolism: 1, 1
- Folate biosynthesis: 1, 1
- UTP/CTP de novo Synthesis: 1, 1
- Methane metabolism: 1, 2
- Wood Ljungadhl Pathway: 1, 1
- Iron uptake and metabolism: 1, 0
- One carbon pool by folate: 1, 2
- Terpenoid backbone biosynthesis: 1, 1
- Citrate cycle (TCA cycle): 1, 1
- Inositol phosphate metabolism: 1, 2
- 1 2 Propanediol Catabolism: 1, 1
- Inositol Metabolism: 1, 1
- Nicotinate and nicotinamide metabolism: 1, 1
- Channel-type facilitator: 1, 1
- Other: 1, 0
- Nitrite metabolism: 1, 1
- Aromatic Acid Breakdown: 1, 2
- CoA Biosynthesis: 1, 1
- Vitamin B6 metabolism: 1, 1
- Pyridoxine Metabolism: 1, 1
- Alternate Carbon source: 1, 0
- Alanine, aspartate and glutamate metabolism: 1, 1
- Oxidoreduction of electron transfer metabolites: 1, 1
- Cofactor and Prosthetic Group Metabolism: 1, 6
- Aromatic Compounds Degradation, Toluene Pathway: 1, 0

Biomass reaction Biomass reaction: 0.000215957 10-Formyltetrahydrofolate + 0.497466 L-Alanine + 0.000215957 S-Adenosyl-L-methionine + 0.286451 L-Arginine + 0.233442 L-Asparagine + 0.233442 L-Aspartate + 52.4155 ATP + 0.00504062 Calcium + 0.00504062 Chloride + 0.000557809 Coenzyme A + 9.68419e-05 Co2+ + 0.129292 CTP + 0.000686609 Cu2+ + 0.0886878 L-Cysteine + 0.0253397 DATP + 0.0261638 DCTP + 0.0261638 DGTP + 0.0253397 DTTP + 0.000215957 Flavin adenine dinucleotide oxidized + 0.00650293 Fe2+ + 0.00756142 Fe3+ + 0.254849 L-Glutamine + 0.254849 L-Glutamate + 0.59329 Glycine + 0.208303 GTP + 47.0666 H2O + 0.0917461 L-Histidine + 0.281354 L-Isoleucine + 0.189029 Potassium + 0.436303 L-Leucine + 0.332324 L-Lysine + 0.148832 L-Methionine + 0.00840103 Magnesium + 0.000215957 5,10-Methylenetetrahydrofolate + 0.000669178 Mn2+ + 9.68419e-05 Menaquinol 8 + 0.00177318 Nicotinamide adenine dinucleotide + 0.000432883 Nicotinamide adenine dinucleotide phosphate + 0.179414 L-Phenylalanine + 0.214074 L-Proline + 0.000215957 Pyridoxal 5'-phosphate + 0.000215957 Riboflavin + 0.208977 L-Serine + 0.004201 Sulfate + 0.000215957 5,6,7,8-Tetrahydrofolate + 0.000215957 Thiamine diphosphate + 0.245675 L-Threonine + 0.0550478 L-Tryptophan + 0.133541 L-Tyrosine + 0.0968419 Undecaprenyl-diphospho-N-acetylmuramoyl-(N-acetylglucosamine)-L-ala-D-glu-meso-2,6-diaminopimeloyl-D-ala-D-ala + 0.139553 UTP + 0.409798 L-Valine + 0.000330231 Zinc => 52.2462 ADP + 52.2462 H+ + 52.242 Phosphate + 0.749462 Diphosphate